Phosphatidylinositol phosphate biosynthesis in Anser cygnoides

Class: Phospholipid metabolism. Proteins placed by automatic annotation (unreviewed entries).

Member: phosphatidylinositol-4,5-bisphosphate 3-kinase (EC 2.7.1.153); phosphatidylinositol 3-kinase (EC 2.7.1.137). Genes: PIK3CD (A0A8B9DZZ6)
  a 1,2-diacyl-sn-glycero-3-phospho-(1D-myo-inositol-4,5-bisphosphate) + ATP = a 1,2-diacyl-sn-glycero-3-phospho-(1D-myo-inositol-3,4,5-trisphosphate) + ADP + H(+) [RHEA:21292]
  a 1,2-diacyl-sn-glycero-3-phospho-(1D-myo-inositol) + ATP = a 1,2-diacyl-sn-glycero-3-phospho-(1D-myo-inositol-3-phosphate) + ADP + H(+) [RHEA:12709]
  1-octadecanoyl-2-(5Z,8Z,11Z,14Z)-eicosatetraenoyl-sn-glycero-3-phospho-1D-myo-inositol 4,5-bisphosphate + ATP = 1-octadecanoyl-2-(5Z,8Z,11Z,14Z-eicosatetraenoyl)-sn-glycero-3-phospho-(1D-myo-inositol 3,4,5-triphosphate) + ADP + H(+) [RHEA:43396]
Member: phosphatidylinositol-4,5-bisphosphate 3-kinase (EC 2.7.1.153); non-specific serine/threonine protein kinase (EC 2.7.11.1); phosphatidylinositol 3-kinase (EC 2.7.1.137); phosphatidylinositol-4-phosphate 3-kinase (EC 2.7.1.154). Genes: ENSACDG00005001356.1 (A0A8B9D797)
  a 1,2-diacyl-sn-glycero-3-phospho-(1D-myo-inositol-4,5-bisphosphate) + ATP = a 1,2-diacyl-sn-glycero-3-phospho-(1D-myo-inositol-3,4,5-trisphosphate) + ADP + H(+) [RHEA:21292]
  L-seryl-[protein] + ATP = O-phospho-L-seryl-[protein] + ADP + H(+) [RHEA:17989]
  a 1,2-diacyl-sn-glycero-3-phospho-(1D-myo-inositol) + ATP = a 1,2-diacyl-sn-glycero-3-phospho-(1D-myo-inositol-3-phosphate) + ADP + H(+) [RHEA:12709]
  a 1,2-diacyl-sn-glycero-3-phospho-(1D-myo-inositol 4-phosphate) + ATP = a 1,2-diacyl-sn-glycero-3-phospho-(1D-myo-inositol-3,4-bisphosphate) + ADP + H(+) [RHEA:18373]
Member: phosphatidylinositol-4,5-bisphosphate 3-kinase (EC 2.7.1.153); non-specific serine/threonine protein kinase (EC 2.7.11.1); phosphatidylinositol 3-kinase (EC 2.7.1.137). Genes: PIK3CA (A0A8B9IDU6)
  a 1,2-diacyl-sn-glycero-3-phospho-(1D-myo-inositol-4,5-bisphosphate) + ATP = a 1,2-diacyl-sn-glycero-3-phospho-(1D-myo-inositol-3,4,5-trisphosphate) + ADP + H(+) [RHEA:21292]
  L-seryl-[protein] + ATP = O-phospho-L-seryl-[protein] + ADP + H(+) [RHEA:17989]
  a 1,2-diacyl-sn-glycero-3-phospho-(1D-myo-inositol) + ATP = a 1,2-diacyl-sn-glycero-3-phospho-(1D-myo-inositol-3-phosphate) + ADP + H(+) [RHEA:12709]
  1-octadecanoyl-2-(5Z,8Z,11Z,14Z)-eicosatetraenoyl-sn-glycero-3-phospho-1D-myo-inositol 4,5-bisphosphate + ATP = 1-octadecanoyl-2-(5Z,8Z,11Z,14Z-eicosatetraenoyl)-sn-glycero-3-phospho-(1D-myo-inositol 3,4,5-triphosphate) + ADP + H(+) [RHEA:43396]
  1,2-dioctanoyl-sn-glycero-3-phospho-(1D-myo-inositol-4,5-bisphosphate) + ATP = 1,2-dioctanoyl-sn-glycero-3-phospho-(1D-myo-inositol-3,4,5-trisphosphate) + ADP + H(+) [RHEA:55632]
Member: phosphatidylinositol-4,5-bisphosphate 3-kinase (EC 2.7.1.153); non-specific serine/threonine protein kinase (EC 2.7.11.1). Genes: PIK3CB (A0A8B9DPZ4)
  a 1,2-diacyl-sn-glycero-3-phospho-(1D-myo-inositol-4,5-bisphosphate) + ATP = a 1,2-diacyl-sn-glycero-3-phospho-(1D-myo-inositol-3,4,5-trisphosphate) + ADP + H(+) [RHEA:21292]
  L-seryl-[protein] + ATP = O-phospho-L-seryl-[protein] + ADP + H(+) [RHEA:17989]
  1-octadecanoyl-2-(5Z,8Z,11Z,14Z)-eicosatetraenoyl-sn-glycero-3-phospho-1D-myo-inositol 4,5-bisphosphate + ATP = 1-octadecanoyl-2-(5Z,8Z,11Z,14Z-eicosatetraenoyl)-sn-glycero-3-phospho-(1D-myo-inositol 3,4,5-triphosphate) + ADP + H(+) [RHEA:43396]
